Nutrient uptake > metal homeostasis > copper > uptake transport
Coffea canephora, MapMan bin assignment (PLAZA 5.0)

Identifier: 25.4.3.2
Parent bin: Nutrient uptake > metal homeostasis > copper
Child terms with annotated genes: Nutrient uptake > metal homeostasis > copper > uptake transport > copper transporter (COPT) (6); Nutrient uptake > metal homeostasis > copper > uptake transport > copper chaperone (CCH) (2)

Nutrient uptake > metal homeostasis > copper > uptake transport > copper transporter (COPT) (6):
- Cc01_g13550
- Cc01_g13560
- Cc08_g01000
- Cc06_g01990
- Cc06_g01980
- Cc06_g02000

Nutrient uptake > metal homeostasis > copper > uptake transport > copper chaperone (CCH) (2):
Cc00_g29460 Cc02_g09880
